MapMan bin: Protein biosynthesis > ribosome biogenesis > large ribosomal subunit (LSU) > LSU proteome > component RPP3
Species: Digitaria exilis
Database: MapMan bin assignment (PLAZA 5.0)
Identifier: 17.1.2.1.48
Parent bin: Protein biosynthesis > ribosome biogenesis > large ribosomal subunit (LSU) > LSU proteome

Genes assigned to this bin (1):
- Dexi4B01G0021940
